Enterobactin biosynthesis in Roseovarius spongiae

Class: Siderophore biosynthesis. Proteins placed by automatic annotation (unreviewed entries).

Member. Genes: D6850_05185 (A0A3A8B6P6)
  apo-[aryl-carrier protein] + CoA = holo-[aryl-carrier protein] + adenosine 3',5'-bisphosphate + H(+) [RHEA:48404]
  apo-[peptidyl-carrier protein] + CoA = holo-[peptidyl-carrier protein] + adenosine 3',5'-bisphosphate + H(+) [RHEA:46228]
